Organism: Ferrimonas sediminum. Proteins placed by automatic annotation (unreviewed entries).

Sub-pathway: GMP from XMP (L-Gln route)
Step 1 of 1: GMP synthase (glutamine-hydrolyzing) (EC 6.3.5.2). Genes: guaA (SAMN04488540_102210, A0A1G8LYK8)
  XMP + L-glutamine + ATP + H2O = GMP + L-glutamate + AMP + diphosphate + 2 H(+) [RHEA:11680]

Pathway: GMP biosynthesis (purine metabolism) in Ferrimonas sediminum.
